L-valine biosynthesis in Seongchinamella unica

Class: Amino-acid biosynthesis. Proteins placed by automatic annotation (unreviewed entries).

Sub-pathway: L-valine from pyruvate
Step 1 of 4: acetolactate synthase (EC 2.2.1.6). Genes: E2F43_12115 (A0A4R5LPD6), ilvN (E2F43_12110, A0A4R5LRB4)
  2 pyruvate + H(+) = (2S)-2-acetolactate + CO2 [RHEA:25249]
Step 2 of 4: ketol-acid reductoisomerase (NADP(+)) (EC 1.1.1.86); ketol-acid reductoisomerase [NAD(P)(+)] (EC 1.1.1.383). Genes: ilvC (E2F43_12105, A0A4R5LPF8)
  (2R)-2,3-dihydroxy-3-methylbutanoate + NADP(+) = (2S)-2-acetolactate + NADPH + H(+) [RHEA:22068]
  (2R,3R)-2,3-dihydroxy-3-methylpentanoate + NADP(+) = (S)-2-ethyl-2-hydroxy-3-oxobutanoate + NADPH + H(+) [RHEA:13493]
Step 3 of 4: dihydroxy-acid dehydratase (EC 4.2.1.9). Genes: ilvD (E2F43_06270, A0A4R5LX23), ilvD (E2F43_15890, A0A4V2ZX33), ilvD (E2F43_14835, A0A4V2ZX47)
  (2R)-2,3-dihydroxy-3-methylbutanoate = 3-methyl-2-oxobutanoate + H2O [RHEA:24809]
  (2R,3R)-2,3-dihydroxy-3-methylpentanoate = (S)-3-methyl-2-oxopentanoate + H2O [RHEA:27694]
Step 4 of 4: branched-chain-amino-acid transaminase (EC 2.6.1.42). Genes: E2F43_04485 (A0A4R5LVL5)
  L-valine + 2-oxoglutarate = 3-methyl-2-oxobutanoate + L-glutamate [RHEA:24813]
  L-leucine + 2-oxoglutarate = 4-methyl-2-oxopentanoate + L-glutamate [RHEA:18321]
  L-isoleucine + 2-oxoglutarate = (S)-3-methyl-2-oxopentanoate + L-glutamate [RHEA:24801]
